RNA degradation - Prevotella jejuni
KEGG pathway pje03018
Organism: Prevotella jejuni (Prokaryotes > Bacteria > Bacteroidota > Prevotella)
Genes are placed on KEGG's reference pathway by orthology. The organism may not use every step.
Class: Genetic Information Processing > Folding, sorting and degradation

## Genes
  CRM71_04125: phosphopyruvate hydratase [K01689; EC 4.2.1.11]
  pnp (CRM71_00335): polyribonucleotide nucleotidyltransferase [K00962; EC 2.7.7.8]
  rnr (CRM71_08365): ribonuclease R [K12573; EC 3.1.13.1]
  CRM71_00330: ATP-dependent RNA helicase [K05592; EC 5.6.2.7]
  CRM71_05345: RecQ family ATP-dependent DNA helicase [K03654; EC 5.6.2.4]
  recQ (CRM71_07000): DNA helicase RecQ [K03654; EC 5.6.2.4]
  CRM71_10830: transcription termination factor Rho [K03628]
  rny (CRM71_04290): ribonuclease Y [K18682; EC 3.1.-.-]
  CRM71_14285: MBL fold metallo-hydrolase [K12574; EC 3.1.-.-]
  pfkA (CRM71_13800): 6-phosphofructokinase [K00850; EC 2.7.1.11]
  CRM71_06660: molecular chaperone DnaK [K04043]
  groL (CRM71_04575): chaperonin GroEL [K04077; EC 5.6.1.7]
  CRM71_02540: tRNA nucleotidyltransferase [K00974; EC 2.7.7.72, 3.1.3.-, 3.1.4.-]
